Alanine, aspartate and glutamate metabolism - Callorhinchus milii (elephant shark)
KEGG pathway cmk00250
Organism: Callorhinchus milii (elephant shark) (Eukaryotes > Animals > other Vertebrates > Cartilaginous fishes)
Genes are placed on KEGG's reference pathway by orthology. The organism may not use every step.
Class: Metabolism > Amino acid metabolism

## GABA (gamma-Aminobutyrate) shunt (module M00027, complete in this genome)
Step 1: L-Glutamate => 4-Aminobutanoate. L-Glutamate <=> 4-Aminobutanoate + CO2 (R00261, EC 4.1.1.15). Catalysed by glutamate decarboxylase: 103176432, gad2 (103183601), 103171634.
Step 2: 4-Aminobutanoate <=> Succinate semialdehyde. 4-Aminobutanoate + 2-Oxoglutarate <=> Succinate semialdehyde + L-Glutamate (R01648, EC 2.6.1.19). Catalysed by 4-aminobutyrate aminotransferase / (S)-3-amino-2-methylpropionate transaminase: abat (103178828).
Step 3: Succinate semialdehyde => Succinate. Succinate semialdehyde + NAD+ + H2O <=> Succinate + NADH + H+ (R00713, EC 1.2.1.24). Catalysed by succinate-semialdehyde dehydrogenase: aldh5a1 (103184917).

## Further reactions
L-Glutamate <=> Ammonia + 2-Oxoglutarate. L-Glutamate + NAD+ + H2O <=> 2-Oxoglutarate + Ammonia + NADH + H+ (R00243, EC 1.4.1.3). Catalysed by glutamate dehydrogenase (NAD(P)+): 103182301.
L-Glutamate <=> Ammonia + 2-Oxoglutarate. L-Glutamate + NADP+ + H2O <=> 2-Oxoglutarate + Ammonia + NADPH + H+ (R00248, EC 1.4.1.3). Catalysed by glutamate dehydrogenase (NAD(P)+): 103182301.
L-Glutamate => L-Glutamine. ATP + L-Glutamate + Ammonia <=> ADP + Orthophosphate + L-Glutamine (R00253, EC 6.3.1.2). Catalysed by glutamine synthetase: glulb (103184757), 103180406.
L-Glutamine => Ammonia + L-Glutamate. L-Glutamine + H2O <=> L-Glutamate + Ammonia (R00256, EC 3.5.1.2, 6.3.5.5). Catalysed by glutaminase: glsb (103176540), 103191067; carbamoyl-phosphate synthase / aspartate carbamoyltransferase / dihydroorotase: cad (103185793).
Ammonia => Carbamoyl phosphate. 2 ATP + Ammonia + CO2 + H2O <=> 2 ADP + Orthophosphate + Carbamoyl phosphate (R00149, EC 6.3.4.16). Catalysed by carbamoyl-phosphate synthase (ammonia): cps1 (103182939).
L-Glutamine => Carbamoyl phosphate. 2 ATP + L-Glutamine + HCO3- + H2O <=> 2 ADP + Orthophosphate + L-Glutamate + Carbamoyl phosphate (R00575, EC 6.3.5.5). Catalysed by carbamoyl-phosphate synthase / aspartate carbamoyltransferase / dihydroorotase: cad.
2-Oxoglutaramate => 2-Oxoglutarate. 2-Oxoglutaramate + H2O <=> 2-Oxoglutarate + Ammonia (R00269, EC 3.5.1.3). Catalysed by omega-amidase: nit2 (103180101), 121852143.
L-Glutamine => D-Glucosamine 6-phosphate. L-Glutamine + D-Fructose 6-phosphate <=> L-Glutamate + D-Glucosamine 6-phosphate (R00768, EC 2.6.1.16). Catalysed by glutamine---fructose-6-phosphate transaminase (isomerizing): 103183757, 103185861, 103190263.
L-Glutamine => 5-Phosphoribosylamine. 5-Phosphoribosylamine + Diphosphate + L-Glutamate <=> L-Glutamine + 5-Phospho-alpha-D-ribose 1-diphosphate + H2O (R01072, EC 2.4.2.14). Catalysed by amidophosphoribosyltransferase: ppat (103178179).
Citrate => beta-Citryl-L-glutamate. ATP + Citrate + L-Glutamate <=> ADP + Orthophosphate + beta-Citryl-L-glutamate (R10677, EC 6.3.1.17). Catalysed by beta-citrylglutamate/N-acetylaspartylglutamate synthase: rimkla (103190080).
L-Alanine <=> Pyruvate. L-Alanine + 2-Oxoglutarate <=> Pyruvate + L-Glutamate (R00258, EC 2.6.1.2). Catalysed by alanine transaminase: gpt2 (103176062), 103179678, 103179740.
L-Alanine => Pyruvate. L-Alanine + Glyoxylate <=> Pyruvate + Glycine (R00369, EC 2.6.1.44). Catalysed by alanine-glyoxylate transaminase / serine-glyoxylate transaminase / serine-pyruvate transaminase: 103188322.
2-Oxosuccinamate => Oxaloacetate. 2-Oxosuccinamate + H2O <=> Oxaloacetate + Ammonia (R00348, EC 3.5.1.3). Catalysed by omega-amidase: nit2, 121852143.
L-Aspartate <=> Oxaloacetate. L-Aspartate + 2-Oxoglutarate <=> Oxaloacetate + L-Glutamate (R00355, EC 2.6.1.1). Catalysed by aspartate aminotransferase, cytoplasmic: got1 (103188918); aspartate aminotransferase, mitochondrial: got2a (103171659).
D-Aspartate => Oxaloacetate. D-Aspartate + H2O + Oxygen <=> Oxaloacetate + Ammonia + Hydrogen peroxide (R00359, EC 1.4.3.1). Catalysed by D-aspartate oxidase: ddo (103178961).
L-Asparagine => L-Aspartate. L-Asparagine + H2O <=> L-Aspartate + Ammonia (R00485, EC 3.5.1.1). Catalysed by L-asparaginase / beta-aspartyl-peptidase: si:dkey-103j14.5 (103179020), asrgl1 (103185597).
L-Aspartate => N-Acetyl-L-aspartate. Acetyl-CoA + L-Aspartate <=> CoA + N-Acetyl-L-aspartate (R00487, EC 2.3.1.17). Catalysed by aspartate N-acetyltransferase: aspnat (103183111).
N-Acetyl-L-aspartate => L-Aspartate. N-Acetyl-L-aspartate + H2O <=> Acetate + L-Aspartate (R00488, EC 3.5.1.15). Catalysed by aspartoacylase: aspa (103183308).
L-Aspartate <=> L-Asparagine. ATP + L-Aspartate + L-Glutamine + H2O <=> AMP + Diphosphate + L-Asparagine + L-Glutamate (R00578, EC 6.3.5.4). Catalysed by asparagine synthase (glutamine-hydrolysing): asns (103185986).
L-Aspartate => N6-(1,2-Dicarboxyethyl)-AMP. GTP + IMP + L-Aspartate <=> GDP + Orthophosphate + N6-(1,2-Dicarboxyethyl)-AMP (R01135, EC 6.3.4.4). Catalysed by adenylosuccinate synthase: adss1 (103175287), adss2 (103181788), 103173731.
L-Aspartate => N-Carbamoyl-L-aspartate. Carbamoyl phosphate + L-Aspartate <=> Orthophosphate + N-Carbamoyl-L-aspartate (R01397, EC 2.1.3.2). Catalysed by carbamoyl-phosphate synthase / aspartate carbamoyltransferase / dihydroorotase: cad.
L-Aspartate => N-(L-Arginino)succinate. ATP + L-Citrulline + L-Aspartate <=> AMP + Diphosphate + N-(L-Arginino)succinate (R01954, EC 6.3.4.5). Catalysed by argininosuccinate synthase: ass1 (103184648).
N-(L-Arginino)succinate => Fumarate. N-(L-Arginino)succinate <=> Fumarate + L-Arginine (R01086, EC 4.3.2.1). Catalysed by argininosuccinate lyase: asl (103180627).
N-Acetyl-L-aspartate => N-Acetylaspartylglutamate. ATP + N-Acetyl-L-aspartate + L-Glutamate <=> ADP + Orthophosphate + N-Acetylaspartylglutamate (R10678, EC 6.3.2.41). Catalysed by beta-citrylglutamate/N-acetylaspartylglutamate synthase: rimkla.

## Compounds on the reference map, across all species
Ammonia; Pyruvate; L-Glutamate; 2-Oxoglutarate; Oxaloacetate; L-Alanine; Succinate; L-Aspartate; L-Glutamine; Fumarate; L-Asparagine; Citrate; Carbamoyl phosphate; Succinate semialdehyde; 4-Aminobutanoate; D-Glucosamine 6-phosphate; D-Aspartate; N-Carbamoyl-L-aspartate; 2-Oxoglutaramate; N-Acetyl-L-aspartate; 2-Oxosuccinamate; 5-Phosphoribosylamine; N-(L-Arginino)succinate; N6-(1,2-Dicarboxyethyl)-AMP; (S)-1-Pyrroline-5-carboxylate; N-Acetylaspartylglutamate; beta-Citryl-L-glutamate; N-Acetylaspartylglutamylglutamate

## Modules complete in this genome
GABA (gamma-Aminobutyrate) shunt (M00027)

## Related pathways
Glycolysis / Gluconeogenesis; Citrate cycle (TCA cycle); Arginine biosynthesis; Purine metabolism; Pyrimidine metabolism; Glycine, serine and threonine metabolism; Arginine and proline metabolism; Histidine metabolism; beta-Alanine metabolism; D-Amino acid metabolism; Glutathione metabolism; Amino sugar and nucleotide sugar metabolism; Pyruvate metabolism; Glyoxylate and dicarboxylate metabolism; Butanoate metabolism; Nicotinate and nicotinamide metabolism; Pantothenate and CoA biosynthesis; Porphyrin metabolism; Nitrogen metabolism
